Pathway: Viral life cycle - HIV-1 - Pseudomonas trivialis
KEGG pathway ptv03250
Organism: Pseudomonas trivialis (Prokaryotes > Bacteria > other Gammaproteobacteria > Pseudomonas)
The steps and any description are KEGG's general ones. This genome's genes are matched to them by orthology.
Class: Genetic Information Processing > Information processing in viruses

Genes
  AA957_22170: peptidylprolyl isomerase [K03767; EC 5.2.1.8]
